Purine metabolism in Photobacterium phosphoreum
Subsystem of Photobacterium_phosphoreum_S49_bc44__testmultiplegenomes.RAST.fbamodel (TheMEMOLab/SalmonMicrobialGenomeAtlas_SMGA), a genome-scale metabolic model of Photobacterium phosphoreum. It holds 81 reactions and 86 genes.
The model file names no subsystems; reactions are grouped by the subsystem or pathway that their identifiers have in BiGG, VMH, KEGG or MetaCyc, so a group may be only a fragment of its pathway.

reaction | equation | compartment | EC | gene rule | PMID
rxn00097_c0: ATP:AMP phosphotransferase | ATP + AMP + H+ <=> 2 ADP | cytosol_0 | 2.7.4.3 | Photobacterium_phosphoreum_S49_bc44__testmultiplegenomes.RAST.CDS.922 | -
rxn00379_c0: ATP:sulfate adenylyltransferase | ATP + Sulfate <=> PPi + APS | cytosol_0 | 2.7.7.4 | Photobacterium_phosphoreum_S49_bc44__testmultiplegenomes.RAST.CDS.1604 or Photobacterium_phosphoreum_S49_bc44__testmultiplegenomes.RAST.CDS.1603 | -
rxn00361_c0: ATP:adenylylsulfate 3'-phosphotransferase | ATP + APS => ADP + 3-phosphoadenylylsulfate + H+ | cytosol_0 | 2.7.1.25 | Photobacterium_phosphoreum_S49_bc44__testmultiplegenomes.RAST.CDS.1600 | -
rxn01962_c0: XTP pyrophosphohydrolase | H2O + XTP => PPi + 2 H+ + XMP | cytosol_0 | 3.6.1.-, 3.6.1.19, 3.6.1.66 | Photobacterium_phosphoreum_S49_bc44__testmultiplegenomes.RAST.CDS.2399 | -
rxn00917_c0: Xanthosine-5'-phosphate:L-glutamine amido-ligase (AMP-forming) | H2O + ATP + L-Glutamine + XMP => PPi + AMP + L-Glutamate + 3 H+ + GMP | cytosol_0 | 6.3.5.2 | (Photobacterium_phosphoreum_S49_bc44__testmultiplegenomes.RAST.CDS.1209 or Photobacterium_phosphoreum_S49_bc44__testmultiplegenomes.RAST.CDS.1210) or (Photobacterium_phosphoreum_S49_bc44__testmultiplegenomes.RAST.CDS.1210 or Photobacterium_phosphoreum_S49_bc44__testmultiplegenomes.RAST.CDS.1209) | -
rxn00837_c0: inosine 5 phosphate NADP plus oxidoreductase aminating | NADPH + 2 H+ + GMP => NADP + NH3 + IMP | cytosol_0 | 1.6.6.8, 1.7.1.7 | Photobacterium_phosphoreum_S49_bc44__testmultiplegenomes.RAST.CDS.3855 | -
rxn00838_c0: IMP:L-aspartate ligase (GDP-forming) | GTP + L-Aspartate + IMP => Phosphate + GDP + 2 H+ + Adenylosuccinate | cytosol_0 | 6.3.4.4 | Photobacterium_phosphoreum_S49_bc44__testmultiplegenomes.RAST.CDS.1646 or Photobacterium_phosphoreum_S49_bc44__testmultiplegenomes.RAST.CDS.3800 or Photobacterium_phosphoreum_S49_bc44__testmultiplegenomes.RAST.CDS.1645 | -
rxn00800_c0: N6 1 2 dicarboxyethylAMP AMP lyase fumarate forming | Adenylosuccinate <=> AMP + Fumarate | cytosol_0 | 4.3.2.2 | Photobacterium_phosphoreum_S49_bc44__testmultiplegenomes.RAST.CDS.2999 or Photobacterium_phosphoreum_S49_bc44__testmultiplegenomes.RAST.CDS.2999 | -
rxn03136_c0: 1 5 Phosphoribosyl 5 amino 4 N succinocarboxamide imidazole AMP lyase | SAICAR <=> H+ + Fumarate + AICAR | cytosol_0 | 4.3.2.2 | Photobacterium_phosphoreum_S49_bc44__testmultiplegenomes.RAST.CDS.2999 | -
rxn03039_c0: 1 5 Phosphoribosyl 5 amino 4 imidazolecarboxamide pyrophosphate phosphoribosyltransferase | PPi + H+ + AICAR <=> PRPP + 5-Amino-4-imidazolecarboxyamide | cytosol_0 | 2.4.2.7 | Photobacterium_phosphoreum_S49_bc44__testmultiplegenomes.RAST.CDS.944 | -
rxn00836_c0: IMP diphosphate phospho D ribosyltransferase | PRPP + HYXN => PPi + H+ + IMP | cytosol_0 | 2.4.2.8 | Photobacterium_phosphoreum_S49_bc44__testmultiplegenomes.RAST.CDS.2375 | -
rxn00831_c0: Inosine 5'-monophosphate phosphohydrolase | H2O + IMP => Phosphate + Inosine | cytosol_0 | 3.1.3.5, 3.1.3.99 | Photobacterium_phosphoreum_S49_bc44__testmultiplegenomes.RAST.CDS.2479 or (Photobacterium_phosphoreum_S49_bc44__testmultiplegenomes.RAST.CDS.3026 or Photobacterium_phosphoreum_S49_bc44__testmultiplegenomes.RAST.CDS.4310 or Photobacterium_phosphoreum_S49_bc44__testmultiplegenomes.RAST.CDS.2697 or Photobacterium_phosphoreum_S49_bc44__testmultiplegenomes.RAST.CDS.3027 or Photobacterium_phosphoreum_S49_bc44__testmultiplegenomes.RAST.CDS.4735 or Photobacterium_phosphoreum_S49_bc44__testmultiplegenomes.RAST.CDS.4311 or Photobacterium_phosphoreum_S49_bc44__testmultiplegenomes.RAST.CDS.2696) or (Photobacterium_phosphoreum_S49_bc44__testmultiplegenomes.RAST.CDS.1261 or Photobacterium_phosphoreum_S49_bc44__testmultiplegenomes.RAST.CDS.2479 or Photobacterium_phosphoreum_S49_bc44__testmultiplegenomes.RAST.CDS.1974) | -
rxn01358_c0: inosine phosphate alpha D ribosyltransferase | Phosphate + Inosine <=> HYXN + Ribose 1-phosphate | cytosol_0 | 2.4.2.1, 2.4.2.15 | Photobacterium_phosphoreum_S49_bc44__testmultiplegenomes.RAST.CDS.1336 or Photobacterium_phosphoreum_S49_bc44__testmultiplegenomes.RAST.CDS.2840 or Photobacterium_phosphoreum_S49_bc44__testmultiplegenomes.RAST.CDS.2579 or Photobacterium_phosphoreum_S49_bc44__testmultiplegenomes.RAST.CDS.4253 | -
rxn01299_c0: Inosine ribohydrolase | H2O + Inosine <=> D-Ribose + HYXN | cytosol_0 | 3.2.2.1, 3.2.2.2, 3.2.2.8 | Photobacterium_phosphoreum_S49_bc44__testmultiplegenomes.RAST.CDS.3587 | -
rxn01545_c0: Xanthosine ribohydrolase | H2O + Xanthosine <=> D-Ribose + XAN | cytosol_0 | 3.2.2.1, 3.2.2.8 | Photobacterium_phosphoreum_S49_bc44__testmultiplegenomes.RAST.CDS.3587 | -
rxn01226_c0: Guanosine ribohydrolase | H2O + Guanosine <=> D-Ribose + Guanine | cytosol_0 | 3.2.2.1, 3.2.2.8 | Photobacterium_phosphoreum_S49_bc44__testmultiplegenomes.RAST.CDS.3587 | -
rxn01548_c0: guanosine phosphate alpha D ribosyltransferase | Phosphate + Guanosine <=> Guanine + Ribose 1-phosphate | cytosol_0 | 2.4.2.1, 2.4.2.15 | Photobacterium_phosphoreum_S49_bc44__testmultiplegenomes.RAST.CDS.2840 or Photobacterium_phosphoreum_S49_bc44__testmultiplegenomes.RAST.CDS.2579 or Photobacterium_phosphoreum_S49_bc44__testmultiplegenomes.RAST.CDS.4253 or Photobacterium_phosphoreum_S49_bc44__testmultiplegenomes.RAST.CDS.1336 | -
rxn00915_c0: GMP diphosphate 5 phospho alpha D ribosyltransferase | PRPP + Guanine => PPi + H+ + GMP | cytosol_0 | 2.4.2.22, 2.4.2.7, 2.4.2.8 | Photobacterium_phosphoreum_S49_bc44__testmultiplegenomes.RAST.CDS.2375 or Photobacterium_phosphoreum_S49_bc44__testmultiplegenomes.RAST.CDS.1151 | -
rxn00913_c0: Guanosine 5'-monophosphate phosphohydrolase | H2O + GMP => Phosphate + Guanosine | cytosol_0 | 3.1.3.5 | Photobacterium_phosphoreum_S49_bc44__testmultiplegenomes.RAST.CDS.2479 or (Photobacterium_phosphoreum_S49_bc44__testmultiplegenomes.RAST.CDS.3026 or Photobacterium_phosphoreum_S49_bc44__testmultiplegenomes.RAST.CDS.4310 or Photobacterium_phosphoreum_S49_bc44__testmultiplegenomes.RAST.CDS.2697 or Photobacterium_phosphoreum_S49_bc44__testmultiplegenomes.RAST.CDS.4735 or Photobacterium_phosphoreum_S49_bc44__testmultiplegenomes.RAST.CDS.3027 or Photobacterium_phosphoreum_S49_bc44__testmultiplegenomes.RAST.CDS.2696 or Photobacterium_phosphoreum_S49_bc44__testmultiplegenomes.RAST.CDS.4311) or (Photobacterium_phosphoreum_S49_bc44__testmultiplegenomes.RAST.CDS.1974 or Photobacterium_phosphoreum_S49_bc44__testmultiplegenomes.RAST.CDS.2479 or Photobacterium_phosphoreum_S49_bc44__testmultiplegenomes.RAST.CDS.1261) | -
rxn00914_c0: ATP guanosine 5 phosphotransferase | ATP + Guanosine => ADP + H+ + GMP | cytosol_0 | 2.7.1.73 | Photobacterium_phosphoreum_S49_bc44__testmultiplegenomes.RAST.CDS.327 or Photobacterium_phosphoreum_S49_bc44__testmultiplegenomes.RAST.CDS.920 or Photobacterium_phosphoreum_S49_bc44__testmultiplegenomes.RAST.CDS.328 | -
rxn00239_c0: ATP GMP phosphotransferase | ATP + H+ + GMP <=> ADP + GDP | cytosol_0 | 2.7.4.8 | Photobacterium_phosphoreum_S49_bc44__testmultiplegenomes.RAST.CDS.2070 | -
rxn01446_c0: Deoxyguanosine:orthophosphate ribosyltransferase | Phosphate + Deoxyguanosine <=> Guanine + deoxyribose-1-phosphate | cytosol_0 | 2.4.2.1, 2.4.2.4 | Photobacterium_phosphoreum_S49_bc44__testmultiplegenomes.RAST.CDS.2579 or Photobacterium_phosphoreum_S49_bc44__testmultiplegenomes.RAST.CDS.4253 or Photobacterium_phosphoreum_S49_bc44__testmultiplegenomes.RAST.CDS.2840 or Photobacterium_phosphoreum_S49_bc44__testmultiplegenomes.RAST.CDS.1336 | -
rxn01225_c0: Guanine aminohydrolase | H2O + H+ + Guanine => NH3 + XAN | cytosol_0 | 3.5.4.3 | Photobacterium_phosphoreum_S49_bc44__testmultiplegenomes.RAST.CDS.4132 | -
rxn01544_c0: XMP:pyrophosphate phosphoribosyltransferase | PRPP + XAN => PPi + H+ + XMP | cytosol_0 | 2.4.2.22, 2.4.2.8 | Photobacterium_phosphoreum_S49_bc44__testmultiplegenomes.RAST.CDS.1151 | -
rxn01961_c0: Xanthosine 5'-phosphate phosphohydrolase | H2O + XMP => Phosphate + Xanthosine | cytosol_0 | 3.1.3.5 | Photobacterium_phosphoreum_S49_bc44__testmultiplegenomes.RAST.CDS.2479 or (Photobacterium_phosphoreum_S49_bc44__testmultiplegenomes.RAST.CDS.4310 or Photobacterium_phosphoreum_S49_bc44__testmultiplegenomes.RAST.CDS.3026 or Photobacterium_phosphoreum_S49_bc44__testmultiplegenomes.RAST.CDS.2697 or Photobacterium_phosphoreum_S49_bc44__testmultiplegenomes.RAST.CDS.4735 or Photobacterium_phosphoreum_S49_bc44__testmultiplegenomes.RAST.CDS.3027 or Photobacterium_phosphoreum_S49_bc44__testmultiplegenomes.RAST.CDS.2696 or Photobacterium_phosphoreum_S49_bc44__testmultiplegenomes.RAST.CDS.4311) or (Photobacterium_phosphoreum_S49_bc44__testmultiplegenomes.RAST.CDS.1974 or Photobacterium_phosphoreum_S49_bc44__testmultiplegenomes.RAST.CDS.2479 or Photobacterium_phosphoreum_S49_bc44__testmultiplegenomes.RAST.CDS.1261) | -
rxn01649_c0: Xanthosine:orthophosphate ribosyltransferase | Phosphate + Xanthosine <=> XAN + Ribose 1-phosphate | cytosol_0 | 2.4.2.-, 2.4.2.1 | Photobacterium_phosphoreum_S49_bc44__testmultiplegenomes.RAST.CDS.2840 or Photobacterium_phosphoreum_S49_bc44__testmultiplegenomes.RAST.CDS.4253 or Photobacterium_phosphoreum_S49_bc44__testmultiplegenomes.RAST.CDS.2579 or Photobacterium_phosphoreum_S49_bc44__testmultiplegenomes.RAST.CDS.1336 | -
rxn01138_c0: Adenosine phosphate alpha D ribosyltransferase | Phosphate + Adenosine <=> Adenine + Ribose 1-phosphate | cytosol_0 | 2.4.2.1 | Photobacterium_phosphoreum_S49_bc44__testmultiplegenomes.RAST.CDS.1336 or Photobacterium_phosphoreum_S49_bc44__testmultiplegenomes.RAST.CDS.2579 or Photobacterium_phosphoreum_S49_bc44__testmultiplegenomes.RAST.CDS.4253 or Photobacterium_phosphoreum_S49_bc44__testmultiplegenomes.RAST.CDS.2840 | -
rxn00139_c0: AMP diphosphate phospho D ribosyltransferase | PRPP + Adenine => PPi + AMP + H+ | cytosol_0 | 2.4.2.7, 2.4.2.8 | Photobacterium_phosphoreum_S49_bc44__testmultiplegenomes.RAST.CDS.944 | -
rxn01859_c0: Deoxyadenosine:orthophosphate ribosyltransferase | Phosphate + Deoxyadenosine <=> Adenine + deoxyribose-1-phosphate | cytosol_0 | 2.4.2.1 | Photobacterium_phosphoreum_S49_bc44__testmultiplegenomes.RAST.CDS.2840 or Photobacterium_phosphoreum_S49_bc44__testmultiplegenomes.RAST.CDS.4253 or Photobacterium_phosphoreum_S49_bc44__testmultiplegenomes.RAST.CDS.2579 or Photobacterium_phosphoreum_S49_bc44__testmultiplegenomes.RAST.CDS.1336 | -
rxn01985_c0: Deoxyinosine:orthophosphate ribosyltransferase | Phosphate + Deoxyinosine <=> HYXN + deoxyribose-1-phosphate | cytosol_0 | 2.4.2.1, 2.4.2.4 | Photobacterium_phosphoreum_S49_bc44__testmultiplegenomes.RAST.CDS.1336 or Photobacterium_phosphoreum_S49_bc44__testmultiplegenomes.RAST.CDS.2840 or Photobacterium_phosphoreum_S49_bc44__testmultiplegenomes.RAST.CDS.4253 or Photobacterium_phosphoreum_S49_bc44__testmultiplegenomes.RAST.CDS.2579 | -
rxn00834_c0: IMP:NAD+ oxidoreductase | H2O + NAD + IMP <=> NADH + H+ + XMP | cytosol_0 | 1.1.1.205 | Photobacterium_phosphoreum_S49_bc44__testmultiplegenomes.RAST.CDS.1211 | -
rxn00835_c0: ATP:inosine 5'-phosphotransferase | ATP + Inosine => ADP + H+ + IMP | cytosol_0 | 2.7.1.73 | Photobacterium_phosphoreum_S49_bc44__testmultiplegenomes.RAST.CDS.328 or Photobacterium_phosphoreum_S49_bc44__testmultiplegenomes.RAST.CDS.327 or Photobacterium_phosphoreum_S49_bc44__testmultiplegenomes.RAST.CDS.920 | -
rxn00832_c0: IMP 1,2-hydrolase (decyclizing) | H2O + IMP <=> FAICAR | cytosol_0 | 2.1.2.3, 3.5.4.10 | Photobacterium_phosphoreum_S49_bc44__testmultiplegenomes.RAST.CDS.1709 | -
rxn03137_c0: 10 Formyltetrahydrofolate 5 phosphoribosyl 5 amino 4 imidazolecarboxamide formyltransferase | 10-Formyltetrahydrofolate + AICAR <=> Tetrahydrofolate + FAICAR | cytosol_0 | 2.1.2.3 | Photobacterium_phosphoreum_S49_bc44__testmultiplegenomes.RAST.CDS.1709 | -
rxn03004_c0: 10 Formyltetrahydrofolate 5 phosphoribosylglycinamide formyltransferase | 10-Formyltetrahydrofolate + GAR <=> H+ + Tetrahydrofolate + N-Formyl-GAR | cytosol_0 | 2.1.2.2 | Photobacterium_phosphoreum_S49_bc44__testmultiplegenomes.RAST.CDS.2633 | -
rxn03084_c0: 5 Phosphoribosylformylglycinamide L glutamine amido ligase ADP forming | H2O + ATP + L-Glutamine + N-Formyl-GAR => ADP + Phosphate + L-Glutamate + H+ + 5'-Phosphoribosylformylglycinamidine | cytosol_0 | 6.3.5.3 | (Photobacterium_phosphoreum_S49_bc44__testmultiplegenomes.RAST.CDS.1198 or Photobacterium_phosphoreum_S49_bc44__testmultiplegenomes.RAST.CDS.1199) and (Photobacterium_phosphoreum_S49_bc44__testmultiplegenomes.RAST.CDS.1199 or Photobacterium_phosphoreum_S49_bc44__testmultiplegenomes.RAST.CDS.1198) | -
rxn02937_c0: 2 Formamido N1 5 phosphoribosylacetamidine cyclo ligase ADP forming | ATP + 5'-Phosphoribosylformylglycinamidine => ADP + Phosphate + H+ + AIR | cytosol_0 | 6.3.3.1 | Photobacterium_phosphoreum_S49_bc44__testmultiplegenomes.RAST.CDS.2635 or Photobacterium_phosphoreum_S49_bc44__testmultiplegenomes.RAST.CDS.2636 or Photobacterium_phosphoreum_S49_bc44__testmultiplegenomes.RAST.CDS.2634 | -
rxn05114_c0: 5 amino 1 5 phospho D ribosylimidazole carbon dioxide ligase ADP forming | ATP + H2CO3 + AIR => ADP + Phosphate + H+ + 5-phosphoribosyl-5-carboxyaminoimidazole | cytosol_0 | 6.3.4.18 | Photobacterium_phosphoreum_S49_bc44__testmultiplegenomes.RAST.CDS.1850 | -
rxn05115_c0: 5-carboxyamino-1-(5-phospho-D-ribosyl)imidazole carboxymutase | 5-phosphoribosyl-5-carboxyaminoimidazole <=> 5'-Phosphoribosyl-4-carboxy-5-aminoimidazole | cytosol_0 | 5.4.99.18 | Photobacterium_phosphoreum_S49_bc44__testmultiplegenomes.RAST.CDS.1849 | -
rxn03147_c0: 1 5 Phosphoribosyl 5 amino 4 carboxyimidazole L aspartate ligase ADP forming | ATP + L-Aspartate + 5'-Phosphoribosyl-4-carboxy-5-aminoimidazole => ADP + Phosphate + H+ + SAICAR | cytosol_0 | 6.3.2.6 | Photobacterium_phosphoreum_S49_bc44__testmultiplegenomes.RAST.CDS.3217 | -
rxn00790_c0: 5 phosphoribosylamine diphosphate phospho alpha D ribosyltransferase glutamate amidating | H2O + L-Glutamine + PRPP => PPi + L-Glutamate + H+ + 5-Phosphoribosylamine | cytosol_0 | 2.4.2.14 | Photobacterium_phosphoreum_S49_bc44__testmultiplegenomes.RAST.CDS.2861 | -
rxn02895_c0: 5-Phospho-D-ribosylamine:glycine ligase (ADP-forming) | ATP + Glycine + 5-Phosphoribosylamine => ADP + Phosphate + H+ + GAR | cytosol_0 | 6.3.4.13 | Photobacterium_phosphoreum_S49_bc44__testmultiplegenomes.RAST.CDS.1710 | -
rxn05234_c0: 2 Deoxyguanosine 5 triphosphate oxydized thioredoxin 2 oxidoreductase | GTP + trdrd => H2O + dGTP + trdox | cytosol_0 | 1.17.4.2 | Photobacterium_phosphoreum_S49_bc44__testmultiplegenomes.RAST.CDS.3718 | -
rxn01354_c0: dGTP pyruvate 2 O phosphotransferase | Pyruvate + dGTP <=> Phosphoenolpyruvate + H+ + dGDP | cytosol_0 | 2.7.1.40 | Photobacterium_phosphoreum_S49_bc44__testmultiplegenomes.RAST.CDS.1538 or Photobacterium_phosphoreum_S49_bc44__testmultiplegenomes.RAST.CDS.4173 or Photobacterium_phosphoreum_S49_bc44__testmultiplegenomes.RAST.CDS.704 | -
rxn00840_c0: dATP pyruvate 2 O phosphotransferase | Pyruvate + dATP <=> Phosphoenolpyruvate + H+ + dADP | cytosol_0 | 2.7.1.40 | Photobacterium_phosphoreum_S49_bc44__testmultiplegenomes.RAST.CDS.704 or Photobacterium_phosphoreum_S49_bc44__testmultiplegenomes.RAST.CDS.4173 or Photobacterium_phosphoreum_S49_bc44__testmultiplegenomes.RAST.CDS.1538 | -
rxn01127_c0: ATP dAMP phosphotransferase | ATP + H+ + dAMP <=> ADP + dADP | cytosol_0 | 2.7.4.11, 2.7.4.3 | Photobacterium_phosphoreum_S49_bc44__testmultiplegenomes.RAST.CDS.922 | -
rxn00839_c0: ATP dADP phosphotransferase | ATP + dADP <=> ADP + dATP | cytosol_0 | 2.7.4.6 | Photobacterium_phosphoreum_S49_bc44__testmultiplegenomes.RAST.CDS.1225 | -
rxn01509_c0: ATP:(d)GMP phosphotransferase | ATP + H+ + dGMP <=> ADP + dGDP | cytosol_0 | 2.7.4.12, 2.7.4.8 | Photobacterium_phosphoreum_S49_bc44__testmultiplegenomes.RAST.CDS.2070 | -
rxn01353_c0: ATP dGDP phosphotransferase | ATP + dGDP <=> ADP + dGTP | cytosol_0 | 2.7.4.6 | Photobacterium_phosphoreum_S49_bc44__testmultiplegenomes.RAST.CDS.1225 | -
rxn01351_c0: 2 Deoxyguanosine 5 triphosphate diphosphohydrolase | H2O + dGTP => PPi + 2 H+ + dGMP | cytosol_0 | 3.6.1.-, 3.6.1.19 | Photobacterium_phosphoreum_S49_bc44__testmultiplegenomes.RAST.CDS.2472 | -
rxn01445_c0: 2'-Deoxyguanosine 5'-monophosphate phosphohydrolase | H2O + dGMP => Phosphate + Deoxyguanosine | cytosol_0 | 3.1.3.5 | (Photobacterium_phosphoreum_S49_bc44__testmultiplegenomes.RAST.CDS.1974 or Photobacterium_phosphoreum_S49_bc44__testmultiplegenomes.RAST.CDS.1261 or Photobacterium_phosphoreum_S49_bc44__testmultiplegenomes.RAST.CDS.2479) or Photobacterium_phosphoreum_S49_bc44__testmultiplegenomes.RAST.CDS.2479 or (Photobacterium_phosphoreum_S49_bc44__testmultiplegenomes.RAST.CDS.4735 or Photobacterium_phosphoreum_S49_bc44__testmultiplegenomes.RAST.CDS.3027 or Photobacterium_phosphoreum_S49_bc44__testmultiplegenomes.RAST.CDS.4311 or Photobacterium_phosphoreum_S49_bc44__testmultiplegenomes.RAST.CDS.2696 or Photobacterium_phosphoreum_S49_bc44__testmultiplegenomes.RAST.CDS.4310 or Photobacterium_phosphoreum_S49_bc44__testmultiplegenomes.RAST.CDS.3026 or Photobacterium_phosphoreum_S49_bc44__testmultiplegenomes.RAST.CDS.2697) | -
rxn01352_c0: dGTP triphosphohydrolase | Triphosphate + Deoxyguanosine => H2O + dGTP | cytosol_0 | 3.1.5.1 | unknown gene | -
rxn04457_c0: rxn04457 | 5-Hydroxy-2-oxo-4-ureido-2,5-dihydro-1H-imidazole-5-carboxylate => CO2 + (R)-Allantoin | cytosol_0 | - | unknown gene | -
rxn00237_c0: ATP GDP phosphotransferase | ATP + GDP <=> ADP + GTP | cytosol_0 | 2.7.4.6 | Photobacterium_phosphoreum_S49_bc44__testmultiplegenomes.RAST.CDS.1225 | -
rxn00132_c0: Adenosine 5'-monophosphate phosphohydrolase | H2O + AMP => Phosphate + Adenosine | cytosol_0 | 3.1.3.5 | Photobacterium_phosphoreum_S49_bc44__testmultiplegenomes.RAST.CDS.2479 or (Photobacterium_phosphoreum_S49_bc44__testmultiplegenomes.RAST.CDS.3026 or Photobacterium_phosphoreum_S49_bc44__testmultiplegenomes.RAST.CDS.4310 or Photobacterium_phosphoreum_S49_bc44__testmultiplegenomes.RAST.CDS.2697 or Photobacterium_phosphoreum_S49_bc44__testmultiplegenomes.RAST.CDS.4735 or Photobacterium_phosphoreum_S49_bc44__testmultiplegenomes.RAST.CDS.3027 or Photobacterium_phosphoreum_S49_bc44__testmultiplegenomes.RAST.CDS.2696 or Photobacterium_phosphoreum_S49_bc44__testmultiplegenomes.RAST.CDS.4311) | -
rxn01137_c0: Adenosine aminohydrolase | H2O + H+ + Adenosine => NH3 + Inosine | cytosol_0 | 3.5.4.4 | Photobacterium_phosphoreum_S49_bc44__testmultiplegenomes.RAST.CDS.1780 | -
rxn00095_c0: P1 P4 bis5 adenosyl tetraphosphate nucleotidebisphosphohydrolase | H2O + AppppA => 2 ADP | cytosol_0 | 3.6.1.41 | Photobacterium_phosphoreum_S49_bc44__testmultiplegenomes.RAST.CDS.1571 | -
rxn00775_c0: ADPribose ribophosphohydrolase | H2O + ADPribose => AMP + 2 H+ + ribose-5-phosphate | cytosol_0 | 3.6.1.-, 3.6.1.13, 3.6.1.21 | Photobacterium_phosphoreum_S49_bc44__testmultiplegenomes.RAST.CDS.3391 or Photobacterium_phosphoreum_S49_bc44__testmultiplegenomes.RAST.CDS.1144 or Photobacterium_phosphoreum_S49_bc44__testmultiplegenomes.RAST.CDS.1514 | -
rxn05231_c0: 2 Deoxyadenosine 5 diphosphate oxidized thioredoxin 2 oxidoreductase | ADP + trdrd => H2O + dADP + trdox | cytosol_0 | 1.17.4.1 | (Photobacterium_phosphoreum_S49_bc44__testmultiplegenomes.RAST.CDS.187 and Photobacterium_phosphoreum_S49_bc44__testmultiplegenomes.RAST.CDS.186 and Photobacterium_phosphoreum_S49_bc44__testmultiplegenomes.RAST.CDS.188) or Photobacterium_phosphoreum_S49_bc44__testmultiplegenomes.RAST.CDS.745 or Photobacterium_phosphoreum_S49_bc44__testmultiplegenomes.RAST.CDS.744 | -
rxn00304_c0: GTP pyruvate 2 O phosphotransferase | Pyruvate + GTP => GDP + Phosphoenolpyruvate + H+ | cytosol_0 | 2.7.1.40 | Photobacterium_phosphoreum_S49_bc44__testmultiplegenomes.RAST.CDS.704 or Photobacterium_phosphoreum_S49_bc44__testmultiplegenomes.RAST.CDS.4173 or Photobacterium_phosphoreum_S49_bc44__testmultiplegenomes.RAST.CDS.1538 | -
rxn00303_c0: ATP GTP 3 diphosphotransferase | ATP + GTP => AMP + 2 H+ + Guanosine 5'-triphosphate,3'-diphosphate | cytosol_0 | 2.7.6.5 | Photobacterium_phosphoreum_S49_bc44__testmultiplegenomes.RAST.CDS.2471 or Photobacterium_phosphoreum_S49_bc44__testmultiplegenomes.RAST.CDS.2068 or Photobacterium_phosphoreum_S49_bc44__testmultiplegenomes.RAST.CDS.4462 | -
rxn02449_c0: Guanosine 3'-diphosphate 5'-triphosphate 5'-phosphohydrolase | H2O + Guanosine 5'-triphosphate,3'-diphosphate => Phosphate + H+ + Guanosine 3',5'-bis(diphosphate) | cytosol_0 | 3.6.1.11, 3.6.1.40 | Photobacterium_phosphoreum_S49_bc44__testmultiplegenomes.RAST.CDS.1974 | -
rxn00242_c0: guanosine 3 5 bisdiphosphate 3 diphosphohydrolase | H2O + Guanosine 3',5'-bis(diphosphate) => PPi + GDP | cytosol_0 | 3.1.7.2 | Photobacterium_phosphoreum_S49_bc44__testmultiplegenomes.RAST.CDS.2068 | -
rxn00065_c0: ATP diphosphate lyase cyclizing 3 5 cyclic AMP forming | ATP => PPi + H+ + cAMP | cytosol_0 | 4.6.1.1 | Photobacterium_phosphoreum_S49_bc44__testmultiplegenomes.RAST.CDS.1808 | -
rxn00140_c0: Adenosine 3',5'-phosphate 5'-nucleotidohydrolase | H2O + cAMP <=> AMP + H+ | cytosol_0 | 3.1.4.17, 3.1.4.53 | Photobacterium_phosphoreum_S49_bc44__testmultiplegenomes.RAST.CDS.1512 | -
rxn00101_c0: Urea amidohydrolase | H2O + 2 H+ + Urea => CO2 + 2 NH3 | cytosol_0 | 3.5.1.5 | (Photobacterium_phosphoreum_S49_bc44__testmultiplegenomes.RAST.CDS.2951 and Photobacterium_phosphoreum_S49_bc44__testmultiplegenomes.RAST.CDS.2958 and Photobacterium_phosphoreum_S49_bc44__testmultiplegenomes.RAST.CDS.2957 and Photobacterium_phosphoreum_S49_bc44__testmultiplegenomes.RAST.CDS.2955) or ((Photobacterium_phosphoreum_S49_bc44__testmultiplegenomes.RAST.CDS.4590 or Photobacterium_phosphoreum_S49_bc44__testmultiplegenomes.RAST.CDS.2952) and Photobacterium_phosphoreum_S49_bc44__testmultiplegenomes.RAST.CDS.2953 and (Photobacterium_phosphoreum_S49_bc44__testmultiplegenomes.RAST.CDS.2954 or Photobacterium_phosphoreum_S49_bc44__testmultiplegenomes.RAST.CDS.4593 or Photobacterium_phosphoreum_S49_bc44__testmultiplegenomes.RAST.CDS.4592)) | -
rxn02521_c0: 2',3'-Cyclic AMP 3'-nucleotidohydrolase | H2O + 2',3'-Cyclic AMP => H+ + 3'-AMP | cytosol_0 | 3.1.4.16 | Photobacterium_phosphoreum_S49_bc44__testmultiplegenomes.RAST.CDS.3026 or Photobacterium_phosphoreum_S49_bc44__testmultiplegenomes.RAST.CDS.3027 or Photobacterium_phosphoreum_S49_bc44__testmultiplegenomes.RAST.CDS.1607 or Photobacterium_phosphoreum_S49_bc44__testmultiplegenomes.RAST.CDS.1606 | -
rxn03483_c0: 2',3'-Cyclic GMP 3'-nucleotidohydrolase | H2O + 2',3'-Cyclic GMP => H+ + Gp | cytosol_0 | 3.1.4.16 | Photobacterium_phosphoreum_S49_bc44__testmultiplegenomes.RAST.CDS.3026 or Photobacterium_phosphoreum_S49_bc44__testmultiplegenomes.RAST.CDS.1607 or Photobacterium_phosphoreum_S49_bc44__testmultiplegenomes.RAST.CDS.3027 or Photobacterium_phosphoreum_S49_bc44__testmultiplegenomes.RAST.CDS.1606 | -
rxn00241_c0: GTP phosphohydrolase (vesicle-releasing) | H2O + GTP => Phosphate + GDP + H+ | cytosol_0 | 3.6.1.15, 3.6.1.5, 3.6.5.1 | Photobacterium_phosphoreum_S49_bc44__testmultiplegenomes.RAST.CDS.1660 or Photobacterium_phosphoreum_S49_bc44__testmultiplegenomes.RAST.CDS.1661 | -
rxn01507_c0: 2'-Deoxyadenosine 5'-monophosphate phosphohydrolase | H2O + dAMP => Phosphate + Deoxyadenosine | cytosol_0 | 3.1.3.5 | (Photobacterium_phosphoreum_S49_bc44__testmultiplegenomes.RAST.CDS.4735 or Photobacterium_phosphoreum_S49_bc44__testmultiplegenomes.RAST.CDS.3027 or Photobacterium_phosphoreum_S49_bc44__testmultiplegenomes.RAST.CDS.4311 or Photobacterium_phosphoreum_S49_bc44__testmultiplegenomes.RAST.CDS.2696 or Photobacterium_phosphoreum_S49_bc44__testmultiplegenomes.RAST.CDS.3026 or Photobacterium_phosphoreum_S49_bc44__testmultiplegenomes.RAST.CDS.4310 or Photobacterium_phosphoreum_S49_bc44__testmultiplegenomes.RAST.CDS.2697) or Photobacterium_phosphoreum_S49_bc44__testmultiplegenomes.RAST.CDS.2479 or (Photobacterium_phosphoreum_S49_bc44__testmultiplegenomes.RAST.CDS.1261 or Photobacterium_phosphoreum_S49_bc44__testmultiplegenomes.RAST.CDS.2479 or Photobacterium_phosphoreum_S49_bc44__testmultiplegenomes.RAST.CDS.1974) | -
rxn01858_c0: Deoxyadenosine aminohydrolase | H2O + H+ + Deoxyadenosine => NH3 + Deoxyinosine | cytosol_0 | 3.5.4.4 | Photobacterium_phosphoreum_S49_bc44__testmultiplegenomes.RAST.CDS.1780 | -
rxn00301_c0: GTP diphosphohydrolase diphosphate forming | H2O + GTP => PPi + 2 H+ + GMP | cytosol_0 | 3.6.1.19, 3.6.1.8 | Photobacterium_phosphoreum_S49_bc44__testmultiplegenomes.RAST.CDS.2472 | -
rxn05233_c0: 2 Deoxyguanosine 5 diphosphate oxidized thioredoxin 2 oxidoreductase | GDP + trdrd => H2O + dGDP + trdox | cytosol_0 | 1.17.4.1 | (Photobacterium_phosphoreum_S49_bc44__testmultiplegenomes.RAST.CDS.186 and Photobacterium_phosphoreum_S49_bc44__testmultiplegenomes.RAST.CDS.187 and Photobacterium_phosphoreum_S49_bc44__testmultiplegenomes.RAST.CDS.188) or Photobacterium_phosphoreum_S49_bc44__testmultiplegenomes.RAST.CDS.1977 or Photobacterium_phosphoreum_S49_bc44__testmultiplegenomes.RAST.CDS.745 or Photobacterium_phosphoreum_S49_bc44__testmultiplegenomes.RAST.CDS.744 | -
rxn00114_c0: ATP:carbamate phosphotransferase | ATP + CO2 + NH3 <=> ADP + 2 H+ + Carbamoylphosphate | cytosol_0 | 2.7.2.2 | Photobacterium_phosphoreum_S49_bc44__testmultiplegenomes.RAST.CDS.1499 | -
rxn00063_c0: ATP diphosphohydrolase diphosphate forming | H2O + ATP => PPi + AMP + 2 H+ | cytosol_0 | 3.6.1.8 | Photobacterium_phosphoreum_S49_bc44__testmultiplegenomes.RAST.CDS.2472 | -
rxn02517_c0: ATP dIDP phosphotransferase | ATP + dIDP <=> ADP + dITP | cytosol_0 | 2.7.4.6 | Photobacterium_phosphoreum_S49_bc44__testmultiplegenomes.RAST.CDS.1225 | -
rxn02518_c0: 2'-Deoxyinosine-5'-triphosphate pyrophosphohydrolase | H2O + dITP => PPi + 2 H+ + dIMP | cytosol_0 | 3.6.1.-, 3.6.1.19 | Photobacterium_phosphoreum_S49_bc44__testmultiplegenomes.RAST.CDS.2399 | -
rxn05232_c0: 2 Deoxyadenosine 5 triphosphate oxydized thioredoxin 2 oxidoreductase | ATP + trdrd => H2O + dATP + trdox | cytosol_0 | 1.17.4.2 | Photobacterium_phosphoreum_S49_bc44__testmultiplegenomes.RAST.CDS.3718 | -
rxn00514_c0: Inosine 5'-triphosphate pyrophosphohydrolase | H2O + ITP => PPi + 2 H+ + IMP | cytosol_0 | 3.6.1.-, 3.6.1.19, 3.6.1.8 | Photobacterium_phosphoreum_S49_bc44__testmultiplegenomes.RAST.CDS.2399 | -
rxn00515_c0: ATP IDP phosphotransferase | ATP + IDP <=> ADP + ITP | cytosol_0 | 2.7.4.6 | Photobacterium_phosphoreum_S49_bc44__testmultiplegenomes.RAST.CDS.1225 | -
rxn00513_c0: ITP phosphohydrolase | H2O + ITP => Phosphate + H+ + IDP | cytosol_0 | 3.6.1.-, 3.6.1.15, 3.6.1.5 | Photobacterium_phosphoreum_S49_bc44__testmultiplegenomes.RAST.CDS.1323 | -